MapMan bin: Cytoskeleton organisation > microtubular network > microtubule Tubulin heterodimer formation > Augmin gamma-Tubulin Ring Complex recruiting complex > component AUG4
Species: Oryza alta
Database: MapMan bin assignment (PLAZA 5.0)
Identifier: 20.1.2.2.4
Parent bin: Cytoskeleton organisation > microtubular network > microtubule Tubulin heterodimer formation > Augmin gamma-Tubulin Ring Complex recruiting complex

Genes assigned to this bin (2):
- GWHGAZTO016306
- GWHGAZTO068033
